Glycerol degradation via glycerol kinase pathway in Rhynchosporium agropyri

Class: Polyol metabolism. Proteins placed by automatic annotation (unreviewed entries).

Other members. Genes: RAG0_05355 (A0A1E1KCV5), RAG0_10760 (A0A1E1L185)
